Protein lipoylation via endogenous pathway in Artemisia annua

Class: Protein modification. Proteins placed by automatic annotation (unreviewed entries).

Sub-pathway: protein N(6)-(lipoyl)lysine from octanoyl-[acyl-carrier-protein]
Step 2 of 2: lipoyl synthase (EC 2.8.1.8). Genes: LIP1 (CTI12_AA376560, A0A2U1MIF7), LIP1P (CTI12_AA194860, A0A2U1MP76), LIP1P (CTI12_AA331890, A0A2U1MWJ4), LIP1 (CTI12_AA218020, A0A2U1NXG1)
  [[Fe-S] cluster scaffold protein carrying a second [4Fe-4S](2+) cluster] + N(6)-octanoyl-L-lysyl-[protein] + 2 oxidized [2Fe-2S]-[ferredoxin] + 2 S-adenosyl-L-methionine + 4 H(+) = [[Fe-S] cluster scaffold protein] + N(6)-[(R)-dihydrolipoyl]-L-lysyl-[protein] + 4 Fe(3+) + 2 hydrogen sulfide + 2 5'-deoxyadenosine + 2 L-methionine + 2 reduced [2Fe-2S]-[ferredoxin] [RHEA:16585]

Not placed at a step:
Other members. Genes: CTI12_AA340280 (A0A2U1MU77), CTI12_AA330250 (A0A2U1MXJ3), CTI12_AA192510 (A0A2U1NXT8), CTI12_AA197750 (A0A2U1P3K0), CTI12_AA160330 (A0A2U1PEQ3)
